Organism: Chenopodium quinoa
Source: MapMan bin assignment (MapMan store resource 546)

Genes assigned to this bin (2):
- aur62014245-ra
- aur62038470-ra

MapMan bin: Multi-process regulation > phosphatidylinositol and inositol phosphate system > phosphatidylinositol 3,5-bisphosphate signalling > phosphatidylinositol 3,5-bisphosphate biosynthesis scaffold protein (VAC14)
Identifier: 27.6.3.2
Parent bin: Multi-process regulation > phosphatidylinositol and inositol phosphate system > phosphatidylinositol 3,5-bisphosphate signalling
